PpGpp biosynthesis in Pseudomonas jinjuensis

Class: Purine metabolism. Proteins placed by automatic annotation (unreviewed entries).

Sub-pathway: ppGpp from GDP
Step 1 of 1: guanosine-3',5'-bis(diphosphate) 3'-diphosphatase (EC 3.1.7.2). Genes: SAMN05216193_12325 (A0A1H0Q9N0)
  guanosine 3',5'-bis(diphosphate) + H2O = GDP + diphosphate + H(+) [RHEA:14253]
